Organism: Balnearium lithotrophicum. Proteins placed by automatic annotation (unreviewed entries).

Sub-pathway: spermidine from putrescine
Step 1 of 1: spermidine synthase (EC 2.5.1.16). Genes: speE (SAMN06269117_11537, A0A521CV36)
  S-adenosyl 3-(methylsulfanyl)propylamine + putrescine = S-methyl-5'-thioadenosine + spermidine + H(+) [RHEA:12721]

Pathway: spermidine biosynthesis (amine and polyamine biosynthesis) in Balnearium lithotrophicum.
